# Phenylalanine metabolism - Desulforamulus ferrireducens
KEGG pathway dfg00360
Organism: Desulforamulus ferrireducens (Prokaryotes > Bacteria > Clostridia > Desulforamulus)
Genes are placed on KEGG's reference pathway by orthology. The organism may not use every step.
Class: Metabolism > Amino acid metabolism

## Reactions
  Phenylacetic acid => Phenylacetyl-CoA. ATP + Phenylacetic acid + CoA <=> AMP + Diphosphate + Phenylacetyl-CoA (R02539, EC 6.2.1.30). Catalysed by phenylacetate-CoA ligase: B0537_05890, B0537_14360, B0537_15860.
  Phenylpyruvate <=> L-Phenylalanine. L-Phenylalanine + 2-Oxoglutarate <=> Phenylpyruvate + L-Glutamate (R00694, EC 2.6.1.1, 2.6.1.9). Catalysed by aspartate aminotransferase: B0537_08090; histidinol-phosphate aminotransferase: B0537_12215; aspartate aminotransferase: B0537_05490.
